External stimuli response > pathogen > pattern-triggered immunity (PTI) network
Magnolia biondii, MapMan bin assignment (PLAZA 5.0)

Identifier: 26.9.1
Parent bin: External stimuli response > pathogen
Child terms with annotated genes: External stimuli response > pathogen > pattern-triggered immunity (PTI) network > bacterial elicitor response (8); External stimuli response > pathogen > pattern-triggered immunity (PTI) network > fungal elicitor response (7); External stimuli response > pathogen > pattern-triggered immunity (PTI) network > nematode elicitor response (2)

External stimuli response > pathogen > pattern-triggered immunity (PTI) network > bacterial elicitor response (8):
MBI02_g13018_MAGBIO, MBI02_g39614_MAGBIO, MBI05_g22023_MAGBIO, MBI05_g22026_MAGBIO, MBI05_g27046_MAGBIO, MBI08_g10607_MAGBIO, MBI14_g37189_MAGBIO, MBI18_g38542_MAGBIO

External stimuli response > pathogen > pattern-triggered immunity (PTI) network > fungal elicitor response (7):
- MBI01_g31982_MAGBIO
- MBI05_g05137_MAGBIO
- MBI07_g36510_MAGBIO
- MBI11_g29218_MAGBIO
- MBI18_g17519_MAGBIO
- MBI19_g16141_MAGBIO
- MBI19_g26575_MAGBIO

External stimuli response > pathogen > pattern-triggered immunity (PTI) network > nematode elicitor response (2):
MBI16_g38905_MAGBIO, MBI16_g12448_MAGBIO
